D-ribose degradation in Prauserella marina

Class: Carbohydrate metabolism. Proteins placed by automatic annotation (unreviewed entries).

Sub-pathway: D-ribose 5-phosphate from beta-D-ribopyranose
Step 2 of 2: ribokinase (EC 2.7.1.15). Genes: rbsK (SAMN05421630_106388, A0A1G6SUE5)
  D-ribose + ATP = D-ribose 5-phosphate + ADP + H(+) [RHEA:13697]
